DUMP biosynthesis in Pedococcus badiiscoriae

Class: Pyrimidine metabolism. Proteins placed by automatic annotation (unreviewed entries).

Sub-pathway: dUMP from dCTP
Step 1 of 1: dCTP deaminase (dUMP-forming) (EC 3.5.4.30). Genes: dcd (BJ986_001259, A0A852WNC9)
  dCTP + 2 H2O = dUMP + NH4(+) + diphosphate [RHEA:19205]

Sub-pathway: dUMP from dCTP (dUTP route)
Step 2 of 2: dUTP diphosphatase (EC 3.6.1.23). Genes: dut (BJ986_000009, A0A852WJM6)
  dUTP + H2O = dUMP + diphosphate + H(+) [RHEA:10248]
